Organism: Solanum pennellii
Source: SpennelliiCyc enzyme list, placed on PMN pathways by enzyme name (computationally predicted pathway/genome database)

Reactions in order:
1. phytate + H2O => D-myo-inositol (1,2,3,5,6) pentakisphosphate + phosphate (EC 3.1.3.26)
   enzyme: myo-inositol-hexakisphosphate 4-phosphohydrolase, encoded by Sopen09g034810
2. D-myo-inositol (1,2,3,5,6) pentakisphosphate + H2O => D-myo-inositol (1,2,3,6) tetrakisphosphate + phosphate
   no enzyme is linked to this step in the database
3. D-myo-inositol (1,2,3,6) tetrakisphosphate + H2O => D-myo-inositol (1,2,3) trisphosphate + phosphate
   no enzyme is linked to this step in the database
4. D-myo-inositol (1,2,3) trisphosphate + H2O => D-myo-inositol (1,2) bisphosphate + phosphate (EC 3.1.3.62)
   no enzyme is linked to this step in the database
5. D-myo-inositol (1,2,3,6) tetrakisphosphate + H2O => D-myo-inositol (1,2,6) trisphosphate + phosphate
   no enzyme is linked to this step in the database
   follows step 2
6. phytate + H2O => D-myo-inositol (1,2,4,5,6)-pentakisphosphate + phosphate (EC 3.1.3.8)
   enzyme: 3-phytase, encoded by Sopen05g031010, Sopen06g016790
7. D-myo-inositol (1,2,4,5,6)-pentakisphosphate + H2O => D-myo-inositol (1,2,5,6) tetrakisphosphate + phosphate
   no enzyme is linked to this step in the database
8. D-myo-inositol (1,2,3,5,6) pentakisphosphate + H2O => D-myo-inositol (1,2,5,6) tetrakisphosphate + phosphate
   no enzyme is linked to this step in the database
   follows step 1
9. D-myo-inositol (1,2,5,6) tetrakisphosphate + H2O => D-myo-inositol (1,2,6) trisphosphate + phosphate
   no enzyme is linked to this step in the database
   follows step 7
10. D-myo-inositol (1,2,6) trisphosphate + H2O => D-myo-inositol (1,2) bisphosphate + phosphate
   no enzyme is linked to this step in the database
   follows step 5
11. D-myo-inositol (1,2) bisphosphate + H2O => 1D-myo-inositol 1-monophosphate + phosphate (EC 3.1.3)
   no enzyme is linked to this step in the database
   follows step 4
12. H2O + 1D-myo-inositol 1-monophosphate => myo-inositol + phosphate (EC 3.1.3.25)
   no enzyme is linked to this step in the database
13. D-myo-inositol (1,2) bisphosphate + H2O => 1D-myo-inositol 2-monophosphate + phosphate (EC 3.1.3.62)
   no enzyme is linked to this step in the database
   follows step 4, 10
14. 1D-myo-inositol 2-monophosphate + H2O => myo-inositol + phosphate (EC 3.1.3.25)
   no enzyme is linked to this step in the database

Genes (3): Sopen09g034810, Sopen05g031010, Sopen06g016790

The pathway described above is: phytate degradation I

Identifier: PWY-4702
Pathway class: Phytate Degradation
Evidence in the reference record: experimental
References: PMID 10879469, 12405789

Summary (from the reference record of this pathway):
General Information: Phytate (phytic acid) is the most abundant myo-inositol phosphate (hexakisphosphate) in plant cells. Phytate serves as a storage form of myo-inositol, phosphate and mineral nutrients for utilization during seed germination and seedling growth. It is deposited within single-membrane storage organelles referred to as protein bodies and is usually present as mixed complexes with minerals (K+, Mg2+, Ca2+, Fe2+, Zn2+) known as phytin [PMID 11590064, 8744268]. Up to 80% of the total seed phosphorus is stored in phytin [PMID 15700415]. Although phytate is found in large quantities in seeds, it is also present in other plant tissues and organs such as pollen, roots, tuber and turions (for review see [PMID 14568069]). The potential of phytate to form very stable complexes with mineral and proteins confers upon this molecule its notorious antinutritional properties. Humans and monogastric animals lack the hydrolytic phytases in their digestive tract. Therefore, the high concentrations of phytate in food grains and its ability to chelate mineral cations compromise mineral absorption. Undigested phytate in animal waste also contributes to eutrophication and environmental phosphorus pollution [PMID 11590064, 11906835]. The degradation of phytate is achieved by a group of enzymes called phytases which have been mostly studied in microorganisms and plants. Phytases belong to a special class of phosphomonoesterases and are capable of initiating the stepwise release of phosphate from phytate. Phytases are used to reduce the level of phosphate pollution in areas of intensive animal production. Addition of adequate amounts of microbial phytases in animal feed improves the utilization of phosphate from phytate, allowing for a reduction in inorganic phosphate supplementation in the diets for simple-stomached animals. As a result, the fecal phosphate excretion of these animals may be reduced by up to 50%. Finally, phytases can improve the nutritional value of plant-based foods (especially grains) by increasing the availability of the minerals chelated in phytin. This Pathway in Plants: The degradation of phytate into myo-inositol phosphate intermediates and, finally, myo-inositol, is performed by phytases which catalyze the removal of all the phosphate residues of the phytate molecule in a sequential order. Each myo-inositol intermediate is released from the enzyme and may become a substrate for further hydrolysis [PMID 12405789]. To date two main types of phytases have been described: 3-phytases (myo-inositol hexakisphosphate 3-phosphorylase, EC 3.1.3.8) and 4-phytases (myo-inositol hexakisphosphate 6-phosphorylase, EC 3.1.3.26), which lead to the production of Ins(1,2,4,5,6)P5 and Ins(1,2,3,5,6)P5, respectively, from phytate. The main phytate degradation route elucidated in legumes, cereals, Saccharomyces cerevisiae and Pseudomonas, then, goes from the conversion of either of these two compounds to Ins(1,2,5,6)P4, Ins(1,2,6)P3 and Ins(1,2)P2 [PMID 12405789]. A minor route proceeds through the dephosphorylation of Ins(1,2,3,5,6)P5 to Ins(1,2,3,6)P4. This minor branch results from lesser activities from the same enzymes involved in the catalysis of the reaction of the main branch, rather than that of the activity of a different set of enzymes [PMID 12405789, 10879469]. Note on Inositol Phosphates: Inositol phosphates containing the (1,2,3)-trisphosphate cluster are iron-binding antioxidants [PMID 9034232], and Ins(1,2,3,6)P4 has a structure that is moderately effective in opening calcium channels [PMID 9160166, 8141257]. In addition, Ins(1,2,6)P3 has anti-inflammatory and antisecretory properties.
